Protein homeostasis > ubiquitin-proteasome system > ubiquitin-fold protein conjugation > ubiquitin conjugation (ubiquitylation) > ubiquitin-conjugating E2 protein (UBC)
Chenopodium quinoa, MapMan bin assignment (PLAZA 5.0)

Identifier: 19.2.2.1.3
Parent bin: Protein homeostasis > ubiquitin-proteasome system > ubiquitin-fold protein conjugation > ubiquitin conjugation (ubiquitylation)

Genes assigned to this bin (30):
- AUR62004113
- AUR62008246
- AUR62008370
- AUR62010709
- AUR62016122
- AUR62019520
- AUR62022586
- AUR62028822
- AUR62029535
- AUR62030998
- AUR62030999
- AUR62034792
- AUR62036119
- AUR62038934
- AUR62043999
- AUR62044412
- LOC110685296 (ubiquitin-conjugating enzyme E2 34-like)
- LOC110686056 (ubiquitin-conjugating enzyme E2 36-like)
- LOC110686163 (ubiquitin-conjugating enzyme E2 2-like)
- LOC110688018 (ubiquitin-conjugating enzyme E2 34-like)
- LOC110692741 (ubiquitin-conjugating enzyme E2 4-like)
- LOC110700423 (ubiquitin-conjugating enzyme E2-23 kDa-like)
- LOC110702402 (ubiquitin-conjugating enzyme E2 5-like)
- LOC110711496 (ubiquitin-conjugating enzyme E2 22-like)
- LOC110712123 (ubiquitin-conjugating enzyme E2 2)
- LOC110714037 (ubiquitin-conjugating enzyme E2 4-like)
- LOC110714761 (ubiquitin-conjugating enzyme E2 22-like)
- LOC110723285 (probable ubiquitin-conjugating enzyme E2 18)
- LOC110726700 (ubiquitin-conjugating enzyme E2 34-like)
- LOC110738046 (ubiquitin-conjugating enzyme E2 32-like)
